Organism: Acinetobacter lanii. Proteins placed by automatic annotation (unreviewed entries).

Sub-pathway: L-leucine from 3-methyl-2-oxobutanoate
Step 1 of 4: 2-isopropylmalate synthase (EC 2.3.3.13). Genes: leuA (G8D99_12960, A0A6G8S705)
  3-methyl-2-oxobutanoate + acetyl-CoA + H2O = (2S)-2-isopropylmalate + CoA + H(+) [RHEA:21524]
Step 2 of 4: 3-isopropylmalate dehydratase (EC 4.2.1.33). Genes: leuD (G8D99_13280, A0A6G8S6Z3), leuC (G8D99_13285, A0A6G8S8J0)
  (2R,3S)-3-isopropylmalate = (2S)-2-isopropylmalate [RHEA:32287]
Step 3 of 4: 3-isopropylmalate dehydrogenase (EC 1.1.1.85). Genes: leuB (G8D99_13270, A0A6G8S761)
  (2R,3S)-3-isopropylmalate + NAD(+) = 4-methyl-2-oxopentanoate + CO2 + NADH [RHEA:32271]
Step 4 of 4: branched-chain-amino-acid transaminase (EC 2.6.1.42). Genes: ilvE (G8D99_02595, A0A6G8S1D1)
  L-isoleucine + 2-oxoglutarate = (S)-3-methyl-2-oxopentanoate + L-glutamate [RHEA:24801]
  L-leucine + 2-oxoglutarate = 4-methyl-2-oxopentanoate + L-glutamate [RHEA:18321]
  L-valine + 2-oxoglutarate = 3-methyl-2-oxobutanoate + L-glutamate [RHEA:24813]

Pathway: L-leucine biosynthesis (amino-acid biosynthesis) in Acinetobacter lanii.
